Vesicle trafficking > post-Golgi trafficking > vesicle tethering > GARP/EARP complexes
Salvia bowleyana, MapMan bin assignment (PLAZA 5.0)

Identifier: 22.3.4.8
Parent bin: Vesicle trafficking > post-Golgi trafficking > vesicle tethering
Child terms with annotated genes: Vesicle trafficking > post-Golgi trafficking > vesicle tethering > GARP/EARP complexes > component VPS51/UNH (1); Vesicle trafficking > post-Golgi trafficking > vesicle tethering > GARP/EARP complexes > component VPS52/POK (2); Vesicle trafficking > post-Golgi trafficking > vesicle tethering > GARP/EARP complexes > component VPS53/HIT1 (2); Vesicle trafficking > post-Golgi trafficking > vesicle tethering > GARP/EARP complexes > GARP-specific component VPS54 (1); Vesicle trafficking > post-Golgi trafficking > vesicle tethering > GARP/EARP complexes > EARP-specific component Syndetin-like (1)

Vesicle trafficking > post-Golgi trafficking > vesicle tethering > GARP/EARP complexes > component VPS51/UNH (1):
SalBow2G3626

Vesicle trafficking > post-Golgi trafficking > vesicle tethering > GARP/EARP complexes > component VPS52/POK (2):
- SalBow6G1408
- SalBow6G7193

Vesicle trafficking > post-Golgi trafficking > vesicle tethering > GARP/EARP complexes > component VPS53/HIT1 (2):
- SalBow4G0084
- SalBow4G0334

Vesicle trafficking > post-Golgi trafficking > vesicle tethering > GARP/EARP complexes > GARP-specific component VPS54 (1):
SalBow7G3129

Vesicle trafficking > post-Golgi trafficking > vesicle tethering > GARP/EARP complexes > EARP-specific component Syndetin-like (1):
SalBow6G5048
